Oxidative phosphorylation - Advenella kashmirensis
KEGG pathway aka00190
Organism: Advenella kashmirensis (Prokaryotes > Bacteria > Betaproteobacteria > Advenella)
Genes are placed on KEGG's reference pathway by orthology. The organism may not use every step.
Class: Metabolism > Energy metabolism

Reactions
  Succinate + Quinone => Fumarate + Hydroquinone. Quinone + Succinate <=> Hydroquinone + Fumarate (R02164, EC 1.3.5.1). Catalysed by succinate dehydrogenase flavoprotein subunit: sdhA (TKWG_16580); succinate dehydrogenase iron-sulfur subunit: sdhB (TKWG_16575); succinate dehydrogenase cytochrome b subunit: TKWG_16590; succinate dehydrogenase membrane anchor subunit: TKWG_16585; succinate dehydrogenase subunit D: TKWG_02760.
  Ubiquinone + NADH + H+ => Ubiquinol + NAD+. Ubiquinone + NADH + H+ + 4 H+ <=> Ubiquinol + NAD+ + 4 H+ (R11945, EC 7.1.1.2). Catalysed by NADH-quinone oxidoreductase subunit A: TKWG_09375; NADH-quinone oxidoreductase subunit B: TKWG_09380; NADH-quinone oxidoreductase subunit C: TKWG_09385; NADH-quinone oxidoreductase subunit D: TKWG_09390; NADH-quinone oxidoreductase subunit E: TKWG_09395; NADH-quinone oxidoreductase subunit F: TKWG_09400; NADH-quinone oxidoreductase subunit G: TKWG_09405; NADH-quinone oxidoreductase subunit I: TKWG_09420; NADH-quinone oxidoreductase subunit J: TKWG_09425; NADH-quinone oxidoreductase subunit K: TKWG_09430; NADH-quinone oxidoreductase subunit N: TKWG_09455.

Other genes on the map
  TKWG_22740: NADH dehydrogenase [K03885; EC 1.6.5.9]
  TKWG_03230: ubiquinol-cytochrome C reductase iron-sulfur subunit [K00411; EC 7.1.1.8]
  TKWG_03245: cytochrome C1 precursor [K00413]
  TKWG_03020: protoheme IX farnesyltransferase [K02257; EC 2.5.1.141]
  TKWG_17950: cytochrome o ubiquinol oxidase subunit IV [K02300]
  TKWG_02990: cytochrome c oxidase subunit III [K02276; EC 7.1.1.9]
  TKWG_02980: cytochrome c oxidase subunit I [K02274; EC 7.1.1.9]
  TKWG_02975: putative bifunctional protein [K02275; EC 7.1.1.9]
  TKWG_13715: cytochrome-c oxidase [K00404; EC 7.1.1.9]
  TKWG_10675: cbb3-type cytochrome c oxidase subunit II [K00405]
  TKWG_13710: cytochrome C oxidase, mono-heme subunit [K00405]
  TKWG_10680: hypothetical protein [K00407]
  TKWG_10685: cytochrome C oxidase subunit [K00406]
  TKWG_17945: cytochrome o ubiquinol oxidase subunit III [K02299]
  TKWG_08080: cytochrome ubiquinol oxidase family protein [K00425; EC 7.1.1.7]
  TKWG_19175: putative cytochrome oxidase subunit II [K00426; EC 7.1.1.7]
  TKWG_08085: cytochrome oxidase [K00426; EC 7.1.1.7]
  TKWG_18995: cytochrome C [K08738]
  TKWG_04825: F0F1 ATP synthase subunit alpha [K02111; EC 7.1.2.2, 7.2.2.1]
  TKWG_04840: F0F1 ATP synthase subunit beta [K02112; EC 7.1.2.2, 7.2.2.1]
  TKWG_04835: F0F1 ATP synthase subunit gamma [K02115]
  TKWG_04820: F0F1 ATP synthase subunit delta [K02113]
  atpC (TKWG_04845): F0F1 ATP synthase subunit epsilon [K02114]
  TKWG_04805: F0F1 ATP synthase subunit A [K02108]
  TKWG_04815: F0F1 ATP synthase subunit B [K02109]
  TKWG_04810: F0F1 ATP synthase subunit C [K02110]
  TKWG_10905: inorganic pyrophosphatase [K01507; EC 3.6.1.1]
  TKWG_03760: UDP-galactose-lipid carrier transferase [K22468; EC 2.7.4.34]

Modules complete in this genome
  Cytochrome c oxidase, cbb3-type (M00156)
  Succinate dehydrogenase, prokaryotes (M00149)
  Cytochrome c oxidase, prokaryotes (M00155)
  F-type ATPase, prokaryotes and chloroplasts (M00157)
